# Predicted complex CASTOR1-CASTOR2-PLAAT4
Organism: Homo sapiens
Complex Portal accession: CPX-12186

Components:
CASTOR2 (Cytosolic arginine sensor for mTORC1 subunit 2, UniProt A6NHX0)
CASTOR1 (Cytosolic arginine sensor for mTORC1 subunit 1, UniProt Q8WTX7)
PLAAT4 (Phospholipase A and acyltransferase 4, UniProt Q9UL19)

hu.MAP: huMAP3_04179.1
Evidence: machine learning method evidence used in automatic assertion (ECO:0008004)